Glyoxylate cycle in Pollutimonas nitritireducens

Class: Carbohydrate metabolism. Proteins placed by automatic annotation (unreviewed entries).

Sub-pathway: (S)-malate from isocitrate
Step 2 of 2: malate synthase (EC 2.3.3.9). Genes: glcB (CR155_00980, A0A2N4UKY0)
  glyoxylate + acetyl-CoA + H2O = (S)-malate + CoA + H(+) [RHEA:18181]
